CDP-diacylglycerol biosynthesis in Antarcticimicrobium luteum

Class: Phospholipid metabolism. Proteins placed by automatic annotation (unreviewed entries).

Sub-pathway: CDP-diacylglycerol from sn-glycerol 3-phosphate
Step 1 of 3: glycerol-3-phosphate 1-O-acyltransferase (EC 2.3.1.15). Genes: E1832_19235 (A0A4R5UT02)
  sn-glycerol 3-phosphate + an acyl-CoA = a 1-acyl-sn-glycero-3-phosphate + CoA [RHEA:15325]
Step 3 of 3: phosphatidate cytidylyltransferase (EC 2.7.7.41). Genes: E1832_10970 (A0A4R5V624)
  a 1,2-diacyl-sn-glycero-3-phosphate + CTP + H(+) = a CDP-1,2-diacyl-sn-glycerol + diphosphate [RHEA:16229]
